GDP-L-fucose biosynthesis via de novo pathway in Halanaerobium kushneri

Class: Nucleotide-sugar biosynthesis. Proteins placed by automatic annotation (unreviewed entries).

Sub-pathway: GDP-L-fucose from GDP-alpha-D-mannose
Step 2 of 2: GDP-L-fucose synthase (EC 1.1.1.271). Genes: fcl (SAMN05421834_12833, A0A1N7B675)
  GDP-beta-L-fucose + NADP(+) = GDP-4-dehydro-alpha-D-rhamnose + NADPH + H(+) [RHEA:18885]
